L-proline biosynthesis in Sulfurimonas sediminis

Class: Amino-acid biosynthesis. Proteins placed by automatic annotation (unreviewed entries).

Sub-pathway: L-glutamate 5-semialdehyde from L-glutamate
Step 1 of 2: glutamate 5-kinase (EC 2.7.2.11). Genes: proB (FJR45_08710, A0A7M1B2N3)
  L-glutamate + ATP = L-glutamyl 5-phosphate + ADP [RHEA:14877]
Step 2 of 2: glutamate-5-semialdehyde dehydrogenase (EC 1.2.1.41). Genes: proA (FJR45_08435, A0A7M1B2L9)
  L-glutamate 5-semialdehyde + phosphate + NADP(+) = L-glutamyl 5-phosphate + NADPH + H(+) [RHEA:19541]

Sub-pathway: L-proline from L-glutamate 5-semialdehyde
Step 1 of 1: pyrroline-5-carboxylate reductase (EC 1.5.1.2). Genes: proC (FJR45_08440, A0A7M1B2U6)
  L-proline + NADP(+) = (S)-1-pyrroline-5-carboxylate + NADPH + 2 H(+) [RHEA:14109]
  L-proline + NAD(+) = (S)-1-pyrroline-5-carboxylate + NADH + 2 H(+) [RHEA:14105]
